Inositol phosphate metabolism in Vibrio splendidus
Subsystem of Vibrio_splendidus_S43_bc38_testmultiplegenomes (TheMEMOLab/SalmonMicrobialGenomeAtlas_SMGA), a genome-scale metabolic model of Vibrio splendidus. It holds 3 reactions and 1 gene.

1. Myo-Inositol 1-Phosphatase (MI1PP), EC 3.1.3.25
   H2O + 1D-myo-inositol 1-phosphate(2-) -> myo-inositol + phosphate  (cytosol)
   Genes: Vibrio_splendidus_S43_bc38__testmultiplegenomes.RAST.CDS.2670

2. Myo-Inositol 3-Phosphatase (MI3PP), EC 3.1.3.25
   H2O + 1D-myo-inositol 3-phosphate(2-) -> myo-inositol + phosphate  (cytosol)
   Genes: Vibrio_splendidus_S43_bc38__testmultiplegenomes.RAST.CDS.2670

3. Myo-Inositol 4-Phosphatase (MI4PP), EC 3.1.3.25
   H2O + 1D-myo-inositol 4-phosphate(2-) -> myo-inositol + phosphate  (cytosol)
   Genes: Vibrio_splendidus_S43_bc38__testmultiplegenomes.RAST.CDS.2670